Phospholipid biosynthesis in Borrelia hermsii HS1

Genome GCF_001660005.1 (Spirochaetota); 2 of 8 orthologous groups present.

- PlsC, 1-acyl-sn-glycerol-3-phosphate acyltransferase (COG0204; EC 2.3.1.51): AXX13_RS00180 (WP_012421819.1, 257 aa)
  a 1-acyl-sn-glycero-3-phosphate + an acyl-CoA = a 1,2-diacyl-sn-glycero-3-phosphate + CoA
- PgsA, Phosphatidylglycerophosphate synthase (COG0558; EC 2.7.8.5): AXX13_RS03635 (WP_012422469.1, 207 aa)
  a CDP-1,2-diacyl-sn-glycerol + sn-glycerol 3-phosphate = a 1,2-diacyl-sn-glycero-3-phospho-(1'-sn-glycero-3'-phosphate) + CMP + H(+)
Not found in this genome: PlsB (COG2937), CdsA (COG0575), Cls (COG1502), Psd (COG0688), PgpA (COG1267), PgpB (COG0671)
